Organism: Saccharomyces cerevisiae RM11-1a. Proteins placed by automatic annotation (unreviewed entries).

Member: phosphatidylinositol N-acetylglucosaminyltransferase (EC 2.4.1.198). Genes: SCRG_00100 (B3LFM2)
  a 1,2-diacyl-sn-glycero-3-phospho-(1D-myo-inositol) + UDP-N-acetyl-alpha-D-glucosamine = a 6-(N-acetyl-alpha-D-glucosaminyl)-1-(1,2-diacyl-sn-glycero-3-phospho)-1D-myo-inositol + UDP + H(+) [RHEA:14789]
Other members. Genes: SCRG_00103 (B3LFM5), SCRG_00198 (B3LFW6), SCRG_00228 (B3LFZ3), SCRG_01136 (B3LHJ7), SCRG_02418 (B3LKZ4), SCRG_02177 (B3LMG9), SCRG_02959 (B3LND6), SCRG_03175 (B3LNQ0), SCRG_03580 (B3LQ22), SCRG_03607 (B3LQ48), SCRG_03674 (B3LQB2), SCRG_03862 (B3LQT9), SCRG_04959 (B3LTE0), SCRG_05357 (B3LU32), SCRG_04395 (B3RHW6)

Pathway: glycosylphosphatidylinositol-anchor biosynthesis (glycolipid biosynthesis) in Saccharomyces cerevisiae RM11-1a.
